EMBL GEMs Corynebacterium sputi DSM 45148: Tyrosine, Tryptophan, and Phenylalanine Metabolism
Organism: Corynebacterium sputi DSM 45148
20 reactions and 19 genes.
The model file names no subsystems; reactions are grouped by the subsystem or pathway that their identifiers have in BiGG, VMH, KEGG or MetaCyc, so a group may be only a fragment of its pathway.

reaction | equation | compartment | EC | gene rule | PMID
DDPA: 3-deoxy-D-arabino-heptulosonate 7-phosphate synthetase | D-Erythrose 4-phosphate + H2O + Phosphoenolpyruvate -> 2-Dehydro-3-deoxy-D-arabino-heptonate 7-phosphate + Phosphate | cytosol | 2.5.1.54 | WP_027018874.1 or WP_027020880.1 | -
DHQS: 3-dehydroquinate synthase | 2-Dehydro-3-deoxy-D-arabino-heptonate 7-phosphate -> 3-Dehydroquinate + Phosphate | cytosol | 4.2.3.4 | WP_084142024.1 | -
DHQTi: 3-dehydroquinate dehydratase, irreversible | 3-Dehydroquinate -> 3-Dehydroshikimate + H2O | cytosol | 4.2.1.10 | WP_034647595.1 | -
SHK3Dr: Shikimate dehydrogenase | 3-Dehydroshikimate + H+ + Nicotinamide adenine dinucleotide phosphate - reduced <-> Nicotinamide adenine dinucleotide phosphate + Shikimate | cytosol | 1.1.1.282 | WP_027020221.1 or WP_084141523.1 | -
SHKK: Shikimate kinase | ATP + Shikimate -> ADP + H+ + Shikimate 5-phosphate | cytosol | 2.7.1.71 | WP_051260218.1 | -
PSCVT: 3-phosphoshikimate 1-carboxyvinyltransferase | Phosphoenolpyruvate + Shikimate 5-phosphate <-> 5-O-(1-Carboxyvinyl)-3-phosphoshikimate + Phosphate | cytosol | 2.5.1.19 | WP_034646920.1 | -
CHORS: Chorismate synthase | 5-O-(1-Carboxyvinyl)-3-phosphoshikimate -> Chorismate + Phosphate | cytosol | 4.2.3.5 | WP_027020222.1 | -
ANS: Anthranilate synthase | Chorismate + L-Glutamine -> Anthranilate + L-Glutamate + H+ + Pyruvate | cytosol | 4.1.3.27 | WP_027020936.1 | -
ANPRT: Anthranilate phosphoribosyltransferase | Anthranilate + 5-Phospho-alpha-D-ribose 1-diphosphate -> Diphosphate + N-(5-Phospho-D-ribosyl)anthranilate | cytosol | 2.4.2.18 | WP_034648002.1 | -
PRAIi: Phosphoribosylanthranilate isomerase (irreversible) | N-(5-Phospho-D-ribosyl)anthranilate -> 1-(2-Carboxyphenylamino)-1-deoxy-D-ribulose 5-phosphate | cytosol | 5.3.1.24 | WP_027020932.1 or WP_051260354.1 | -
IGPS: Indole-3-glycerol-phosphate synthase | 1-(2-Carboxyphenylamino)-1-deoxy-D-ribulose 5-phosphate + H+ -> C'-(3-Indolyl)-glycerol 3-phosphate + CO2 + H2O | cytosol | 4.1.1.48 | WP_027020937.1 | -
TRPS1: Tryptophan synthase (indoleglycerol phosphate) | C'-(3-Indolyl)-glycerol 3-phosphate + L-Serine -> Glyceraldehyde 3-phosphate + H2O + L-Tryptophan | cytosol | 4.2.1.20 | WP_027020938.1 and WP_051260400.1 | -
TRPS3: Tryptophan synthase (indoleglycerol phosphate) | C'-(3-Indolyl)-glycerol 3-phosphate -> Glyceraldehyde 3-phosphate + Indole | cytosol | 4.2.1.20 | WP_027020938.1 and WP_051260400.1 | -
TRPS2: Tryptophan synthase (indole) | Indole + L-Serine -> H2O + L-Tryptophan | cytosol | 4.2.1.20 | WP_027020938.1 and WP_051260400.1 | -
PHETA1: Phenylalanine transaminase | 2-Oxoglutarate + L-Phenylalanine <-> L-Glutamate + Phenylpyruvate | cytosol | 2.6.1.9 | WP_027020794.1 | -
TYRTA: Tyrosine transaminase | 2-Oxoglutarate + L-Tyrosine <-> 3-(4-Hydroxyphenyl)pyruvate + L-Glutamate | cytosol | 2.6.1.1, 2.6.1.5, 2.6.1.57 | WP_027020794.1 | -
CHORM: Chorismate mutase | Chorismate -> Prephenate | cytosol | 5.4.99.5 | - | -
PPND: Prephenate dehydrogenase | Nicotinamide adenine dinucleotide + Prephenate -> 3-(4-Hydroxyphenyl)pyruvate + CO2 + Nicotinamide adenine dinucleotide - reduced | cytosol | 1.3.1.12 | WP_027019177.1 | -
PPNDH: Prephenate dehydratase | H+ + Prephenate -> CO2 + H2O + Phenylpyruvate | cytosol | 4.2.1.91 | WP_027019677.1 | -
QUINDH: Quinate dehydrogenase | Nicotinamide adenine dinucleotide + Quinate <-> 3-Dehydroquinate + 2 H+ + Nicotinamide adenine dinucleotide - reduced | cytosol | 1.1.1.282 | WP_084141523.1 | -

Genes: WP_034648002.1, WP_027020936.1, WP_027020222.1, WP_027018874.1, WP_027020880.1, WP_084142024.1, WP_034647595.1, WP_027020937.1, WP_027020794.1, WP_027019177.1, WP_027019677.1, WP_027020932.1, WP_051260354.1, WP_034646920.1, WP_084141523.1, WP_027020221.1, WP_051260218.1, WP_027020938.1, WP_051260400.1